Organism: Brassica oleracea var. oleracea
Source: Boleracea_oleraceaCyc enzyme list, placed on PMN pathways by enzyme name (computationally predicted pathway/genome database)

Reaction steps:
1. UDP-α-D-xylose <=> UDP-β-L-arabinopyranose (EC 5.1.3.5)
   enzyme: UDP-xylose 4-epimerase, encoded by Bo7g109220, Bo8g065000, Bo1g022460, Bo7g067620, Bo7g067580, Bo5g063240, Bo4g096590, Bo5g016650, Bo1g037320, Bo4g039230, Bo9g090880, Bo9g060020, Bo9g028910, Bo9g032410, Bo3g162270, Bo2g017680

Genes (16): Bo7g109220, Bo8g065000, Bo1g022460, Bo7g067620, Bo7g067580, Bo5g063240, Bo4g096590, Bo5g016650, Bo1g037320, Bo4g039230, Bo9g090880, Bo9g060020, Bo9g028910, Bo9g032410, Bo3g162270, Bo2g017680

The pathway described above is: UDP-β-L-arabinose biosynthesis I (from UDP-α-D-xylose)

Identifier: PWY-63
Synonyms: UDP-L-arabinose biosynthesis (de novo synthesis); UDP-L-arabinose biosynthesis I (from UDP-xylose)
Pathway class: UDP-sugar Biosynthesis
Part of: UDP-sugars interconversion
Linked pathways: UDP-α-D-xylose -> UDP-α-D-xylose biosynthesis
Evidence in the reference record: computational

Summary (from the reference record of this pathway):
General Information: L-Arabinose, the 4-epimer of D-xylose, is a monosaccharide found primarily in plants. It is mainly present in cell wall polymers such as pectic (rhamnogalacturonan I, rhamnogalacturonan II) and hemicellulosic (xylan, xyloglucan) components, as well as in the glycosyl-moieties of proteins such as arabinogalactan proteins and extensions [PMID 10517829, 10640355]. Although little is known of the incorporation of arabinose into these polymers or the contribution of the arabinosyl-substituents to the functions of the wall polymers, it has been demonstrated that arabinose-containing polymers are derived from UDP-L-arabinose, the activated sugar used by arabinosyltransferases. The formation of UDP-L-arabinose occurs via two routes: a) the de novo synthesis route (this pathway) involves the epimerisation of UDP-D-xylose by a UDP-D-xylose 4-epimerase, and b) a salvage pathway leading to the formation of UDP-L-arabinose from free arabinose (UDP-β-L-arabinose biosynthesis II (from β-L-arabinose)). Key Notes on the Enzymes: Few UDP-D-xylose 4-epimerases have been described in the literature although this enzymatic activity has been described for several plants [PMID 192218, 192219, 13821949, 5483919]. One has been purified from wheat germ extract. When the enzymatic activity of this enzyme was tested, the reversible conversion of UDP-L-arabinose (UDP-L-Ara) to UDP-D-xylose (UDP-D-Xyl) was achieved with an equilibrium constant of 1.25 [PMID 5483919]. More recently, the Arabidopsis thaliana MUR4 mutant was described which was shown to be affected in its ability to epimerize UDP-D-Xyl to UDP-L-Ara [PMID 10517829, 12566589]. Although the MUR4 protein was expressed in transgenic yeast cells and shown to possess UDP-D-xylose 4-epimerase activity, the corresponding enzyme has not yet been fully purified. Important Note: In cell wall the majority of arabinose is in a furanose, not pyranose, configuration.
